UDP-alpha-D-glucuronate biosynthesis in Herbaspirillum aquaticum

Class: Nucleotide-sugar biosynthesis. Proteins placed by automatic annotation (unreviewed entries).

Sub-pathway: UDP-alpha-D-glucuronate from UDP-alpha-D-glucose
Step 1 of 1: UDP-glucose 6-dehydrogenase (EC 1.1.1.22). Genes: CEJ45_17800 (A0A225SQD5), CEJ45_02845 (A0A225SXX6)
  UDP-alpha-D-glucose + 2 NAD(+) + H2O = UDP-alpha-D-glucuronate + 2 NADH + 3 H(+) [RHEA:23596]
